# Cell cycle organisation > cytokinesis > cell-plate formation > SNARE cell-plate vesicle fusion complex > R-SNARE component VAMP721/VAMP722

Organism: Cucumis sativus L.
Source: MapMan bin assignment (PLAZA 5.0)

Genes assigned to this bin (5):
- CsaV3_3G028850
- CsaV3_6G017210
- CsaV3_2G011400
- CsaV3_3G011160
- CsaV3_1G046540

Identifier: 13.4.2.3.4
Parent bin: Cell cycle organisation > cytokinesis > cell-plate formation > SNARE cell-plate vesicle fusion complex
